Gut microbiome atlas model msp_0599: Glycine, serine and threonine metabolism
Organism: unclassified Prevotella (metagenomic species pangenome msp_0599)
22 reactions.
The model file names no subsystems; reactions are grouped by the subsystem or pathway that their identifiers have in BiGG, VMH, KEGG or MetaCyc, so a group may be only a fragment of its pathway.

1. ATP:L-aspartate 4-phosphotransferase (rxn00337), EC 2.7.2.4
   ATP + L-Aspartate + H+ <-> ADP + 4-Phospho-L-aspartate  (cytosol)

2. L-Aspartate-4-semialdehyde:NADP+ oxidoreductase (phosphorylating) (rxn01643), EC 1.2.1.11
   NADP + Phosphate + L-Aspartate4-semialdehyde <-> NADPH + 4-Phospho-L-aspartate  (cytosol)

3. L-O-Phosphoserine phosphohydrolase (rxn00420), EC 3.1.3.3
   H2O + phosphoserine -> Phosphate + L-Serine + H+  (cytosol)

4. L-serine ammonia-lyase (rxn00165), EC 4.2.1.13, 4.3.1.15, 4.3.1.17, 4.3.1.19
   L-Serine -> NH3 + Pyruvate  (cytosol)

5. L-Serine:pyruvate aminotransferase (rxn00422), EC 2.6.1.51
   Pyruvate + L-Serine <-> L-Alanine + Hydroxypyruvate  (cytosol)

6. L-Serine:glyoxylate aminotransferase (rxn00424), EC 2.6.1.45
   Glyoxalate + L-Serine <-> Glycine + Hydroxypyruvate  (cytosol)

7. Glycine:2-oxoglutarate aminotransferase (rxn00275), EC 2.6.1.4
   2-Oxoglutarate + Glycine <-> L-Glutamate + Glyoxalate  (cytosol)

8. 3-Phosphoserine:2-oxoglutarate aminotransferase (rxn02914), EC 2.6.1.52
   2-Oxoglutarate + phosphoserine <-> L-Glutamate + 3-Phosphonooxypyruvate  (cytosol)

9. L-2,4-diaminobutyrate:2-oxoglutarate 4-aminotransferase (rxn04786), EC 2.6.1.76
   L-Glutamate + L-Aspartate4-semialdehyde <-> 2-Oxoglutarate + L-2,4-Diaminobutyrate  (cytosol)

10. L-2,4-diaminobutanoate carboxy-lyase (rxn07465), EC 4.1.1.86
   H+ + L-2,4-Diaminobutyrate -> CO2 + 1,3-Propanediamine  (cytosol)

11. 3-Phospho-D-glycerate:NAD+ 2-oxidoreductase (rxn01101), EC 1.1.1.95
   NADH + H+ + 3-Phosphonooxypyruvate -> NAD + 3-Phosphoglycerate  (cytosol)

12. L-Threonine acetaldehyde-lyase (rxn00541), EC 4.1.2.5
   Glycine + Acetaldehyde -> L-Threonine  (cytosol)

13. L-threonine ammonia-lyase (rxn00737), EC 4.3.1.19
   L-Threonine -> NH3 + 2-Oxobutyrate  (cytosol)

14. 5,10-Methylenetetrahydrofolate:glycine hydroxymethyltransferase (rxn00692), EC 2.1.2.1
   H2O + Glycine + 5-10-Methylenetetrahydrofolate <-> L-Serine + Tetrahydrofolate  (cytosol)

15. L-Serine hydro-lyase (adding indoleglycerol-phosphate) (rxn01964), EC 4.2.1.20
   L-Serine + Indoleglycerol phosphate -> H2O + L-Tryptophan + Glyceraldehyde3-phosphate  (cytosol)

16. CDPdiacylglycerol:L-serine 3-O-phosphatidyltransferase (rxn06044), EC 2.7.8.8
   L-Serine + CDP-diacylglycerol -> CMP + H+ + ps_BS  (cytosol)

17. L-Threonine:NAD+ oxidoreductase (rxn01068), EC 1.1.1.103
   NADH + H+ + L-2-Amino-acetoacetate -> NAD + L-Threonine  (cytosol)

18. O-Phospho-L-homoserine phospho-lyase (adding water) (rxn01069), EC 4.2.3.1, 4.2.99.2
   H2O + O-Phospho-L-homoserine -> Phosphate + H+ + L-Threonine  (cytosol)

19. L-Homoserine:NAD+ oxidoreductase (rxn01301), EC 1.1.1.3
   NADH + H+ + L-Aspartate4-semialdehyde -> NAD + L-Homoserine  (cytosol)

20. L-Homoserine:NADP+ oxidoreductase (rxn01302), EC 1.1.1.3
   NADPH + H+ + L-Aspartate4-semialdehyde -> NADP + L-Homoserine  (cytosol)

21. L-Allothreonine acetaldehyde-lyase (rxn04142), EC 4.1.2.5
   L-Allothreonine -> Glycine + Acetaldehyde  (cytosol)

22. dihydrolipoylprotein:NAD+ oxidoreductase (rxn06493), EC 1.8.1.4
   NAD + Dihydrolipolprotein <-> NADH + H+ + Lipoylprotein  (cytosol)